Organism: Musa acuminata
Source: MapMan bin assignment (PLAZA 5.0)

Genes assigned to this bin (2):
- Ma02_g21290
- Ma05_g20840

MapMan bin: RNA processing > RNA modification > tRNA methylation > tRNA uridine-methyltransferase (TRM2)
Identifier: 16.5.7.7
Parent bin: RNA processing > RNA modification > tRNA methylation
